Anaplerotic Reactions in Dyella japonica UNC79MFTsu3 2
Subsystem of EMBL GEMs Dyella japonica UNC79MFTsu3 2, a genome-scale metabolic model of Dyella japonica UNC79MFTsu3 2. It holds 7 reactions and 7 genes.
The model file names no subsystems; reactions are grouped by the subsystem or pathway that their identifiers have in BiGG, VMH, KEGG or MetaCyc, so a group may be only a fragment of its pathway.

1. Isocitrate lyase (ICL), EC 4.1.3.1
   Isocitrate → Glyoxylate + Succinate  (cytosol)
   Genes: WP_026635391.1

2. Malate synthase (MALS), EC 2.3.3.9
   Acetyl-CoA + Glyoxylate + H2O → Coenzyme A + H+ + L-Malate  (cytosol)
   Genes: WP_026635392.1

3. Malic enzyme (NADP) (ME2), EC 1.1.1.40
   L-Malate + Nicotinamide adenine dinucleotide phosphate → CO2 + Nicotinamide adenine dinucleotide phosphate - reduced + Pyruvate  (cytosol)
   Genes: WP_026633915.1

4. Inorganic diphosphatase (PPA), EC 3.6.1.1
   H2O + Diphosphate → H+ + 2 Phosphate  (cytosol)
   Genes: WP_026634523.1 or WP_026634898.1

5. Inorganic triphosphatase (PPA2), EC 3.6.1.25
   H2O + Inorganic triphosphate → H+ + Phosphate + Diphosphate  (cytosol)
   Genes: WP_026634523.1

6. Phosphoenolpyruvate carboxylase (PPC), EC 4.1.1.31
   CO2 + H2O + Phosphoenolpyruvate → H+ + Oxaloacetate + Phosphate  (cytosol)
   Genes: WP_026633758.1

7. Phosphoenolpyruvate carboxykinase (PPCK), EC 4.1.1.49
   ATP + Oxaloacetate → ADP + CO2 + Phosphoenolpyruvate  (cytosol)
   Genes: WP_026635590.1